One subsystem of phaeogem Schizocladia ischiensis, a genome-scale metabolic model of Schizocladia ischiensis: 4 reactions and 13 genes.

reaction | equation | compartment | EC | gene rule | PMID
(2S,3S)-3-hydroxy-2-methylbutanoyl-CoA:NAD+ oxidoreductase | NAD+ + (2S,3S)-3-hydroxy-2-methylbutanoyl-CoA <-> H+ + NADH + 2-methylacetoacetyl-CoA | cytosol | - | S_ischiensis_contig37_11347_1 | -
Propanoyl-CoA:acetyl-CoA C-acyltransferase | 2-methylacetoacetyl-CoA + CoA <-> propanoyl-CoA + acetyl-CoA | cytosol | - | (S_ischiensis_contig19_4966_1) or (S_ischiensis_contig54_15215_1) or (S_ischiensis_contig23_7149_1) or (S_ischiensis_contig14_3169_1) or (S_ischiensis_contig20_6170_1) or (S_ischiensis_contig3_9077_1) | -
2-methyl branched chain acyl-CoA dehydrogenase | (2S)-2-methylbutanoyl-CoA + an oxidized electron-transfer flavoprotein + H+ <-> (E)-2-methylcrotonoyl-CoA + a reduced electron-transfer flavoprotein | cytosol | - | (S_ischiensis_contig34_10700_1) or (S_ischiensis_contig19_5006_1) | -
L-Isoleucine:2-oxoglutarate aminotransferase | L-isoleucine + 2-oxoglutarate <-> L-glutamate + (3S)-3-methyl-2-oxopentanoate | cytosol | - | (S_ischiensis_contig20_5906_1) or (S_ischiensis_contig72_18554_1) or (S_ischiensis_contig1_338_1) or (S_ischiensis_contig48_13776_1) | -

Genes: S_ischiensis_contig37_11347_1, S_ischiensis_contig34_10700_1, S_ischiensis_contig19_5006_1, S_ischiensis_contig20_5906_1, S_ischiensis_contig72_18554_1, S_ischiensis_contig1_338_1, S_ischiensis_contig48_13776_1, S_ischiensis_contig19_4966_1, S_ischiensis_contig54_15215_1, S_ischiensis_contig23_7149_1, S_ischiensis_contig14_3169_1, S_ischiensis_contig20_6170_1, S_ischiensis_contig3_9077_1

Subsystem: L-isoleucine degradation I